Ribosome 30S subunit in Rickettsiales endosymbiont of Stachyamoeba lipophora RICK01

Genome GCF_003932735.1 (Alphaproteobacteria); 21 of 21 orthologous groups present.

- RpsA, Ribosomal protein S1 (COG0539): EF513_RS04595 (WP_125216240.1, 568 aa)
- RpsB, Ribosomal protein S2 (COG0052): EF513_RS00645 (WP_125215487.1, 323 aa)
- RpsC, Ribosomal protein S3 (COG0092): EF513_RS04805 (WP_125216279.1, 215 aa)
- RpsD, Ribosomal protein S4 or related protein (COG0522): EF513_RS00585 (WP_125215478.1, 206 aa)
- RpsE, Ribosomal protein S5 (COG0098): EF513_RS04860 (WP_206425221.1, 191 aa)
- RpsF, Ribosomal protein S6 (COG0360): EF513_RS02720 (WP_125215885.1, 122 aa)
- RpsG, Ribosomal protein S7 (COG0049): EF513_RS04755 (WP_125216269.1, 156 aa)
- RpsH, Ribosomal protein S8 (COG0096): EF513_RS04845 (WP_125216287.1, 130 aa)
- RpsI, Ribosomal protein S9 (COG0103): EF513_RS05370 (WP_125216380.1, 153 aa)
- RpsJ, Ribosomal protein S10 (COG0051): EF513_RS04770 (WP_125216272.1, 105 aa)
- RpsK, Ribosomal protein S11 (COG0100): EF513_RS04890 (WP_125216296.1, 125 aa)
- RpsL, Ribosomal protein S12 (COG0048): EF513_RS04750 (WP_125216268.1, 123 aa)
- RpsM, Ribosomal protein S13 (COG0099): EF513_RS04885 (WP_125216295.1, 122 aa)
- RpsN, Ribosomal protein S14 (COG0199): EF513_RS04840 (WP_125216286.1, 101 aa)
- RpsO, Ribosomal protein S15P/S13E (COG0184): EF513_RS01265 (WP_125215605.1, 89 aa)
- RpsP, Ribosomal protein S16 (COG0228): EF513_RS05345 (WP_125216375.1, 109 aa)
- RpsQ, Ribosomal protein S17 (COG0186): EF513_RS04820 (WP_125216282.1, 81 aa)
- RpsR, Ribosomal protein S18 (COG0238): EF513_RS02715 (WP_125215884.1, 87 aa)
- RpsS, Ribosomal protein S19 (COG0185): EF513_RS04795 (WP_125216277.1, 93 aa)
- RpsT, Ribosomal protein S20 (COG0268): EF513_RS02075 (WP_125215759.1, 88 aa)
- RpsU, Ribosomal protein S21 (COG0828): EF513_RS03225 (WP_206425212.1, 67 aa)
